A KEGG organism pathway
Organism: Winkia neuii subsp. anitrata (Prokaryotes > Bacteria > Actinomycetota > Winkia)
The steps and any description are KEGG's general ones. This genome's genes are matched to them by orthology.
Only part of this genome's gene assignments is listed here.

[Reactions]
  3-Hydroxyanthranilate => Cinnavalininate. 2 3-Hydroxyanthranilate + 4 Oxygen <=> Cinnavalininate + 2 Superoxide + 2 Hydrogen peroxide + 2 H+ (R02670, EC 1.11.1.6). Catalysed by catalase: PIG85_09975.
  2-Oxoadipate => Glutaryl-CoA. 2-Oxoadipate + CoA + NAD+ <=> Glutaryl-CoA + CO2 + NADH + H+ (R01933, EC 1.2.1.-). Catalysed by dihydrolipoyl dehydrogenase: lpdA (PIG85_05050).

The pathway described above: Tryptophan metabolism - Winkia neuii subsp. anitrata
KEGG pathway wne00380
Class: Metabolism > Amino acid metabolism
